MapMan bin: Lipid metabolism > glycerolipid biosynthesis > phosphatidylethanolamine > CDP-ethanolamine pathway > serine decarboxylase
Species: Setaria viridis
Database: MapMan bin assignment (PLAZA 5.0)
Identifier: 5.2.4.1.1
Parent bin: Lipid metabolism > glycerolipid biosynthesis > phosphatidylethanolamine > CDP-ethanolamine pathway

Genes assigned to this bin (1):
- LOC117857144 (serine decarboxylase 1)
